NAD biosynthesis in Desulfuromonas soudanensis WTL

Genome GCF_001278055.1 (Thermodesulfobacteriota); 9 of 9 orthologous groups present.

- NadB, Aspartate oxidase (COG0029; EC 1.4.3.16): DSOUD_RS08735 (WP_053550652.1, 533 aa)
  L-aspartate + O2 = iminosuccinate + H2O2
- NadA, Quinolinate synthase (COG0379; EC 2.5.1.72): DSOUD_RS15560 (WP_053551873.1, 304 aa)
  iminosuccinate + dihydroxyacetone phosphate = quinolinate + phosphate + 2 H2O + H(+)
- NadC, Nicotinate-nucleotide pyrophosphorylase (COG0157; EC 2.4.2.19): DSOUD_RS11685 (WP_053551181.1, 274 aa)
  nicotinate beta-D-ribonucleotide + CO2 + diphosphate = quinolinate + 5-phospho-alpha-D-ribose 1-diphosphate + 2 H(+)
- PncB, Nicotinate phosphoribosyltransferase (COG1488; EC 6.3.4.21): DSOUD_RS06260 (WP_053550202.1, 477 aa), DSOUD_RS14155 (WP_053551617.1, 397 aa)
  5-phospho-alpha-D-ribose 1-diphosphate + nicotinate + ATP + H2O = nicotinate beta-D-ribonucleotide + ADP + phosphate + diphosphate
- NadD, Nicotinate mononucleotide adenylyltransferase (COG1057; EC 2.7.7.18): DSOUD_RS02455 (WP_053549512.1, 218 aa)
  nicotinate beta-D-ribonucleotide + ATP + H(+) = deamido-NAD(+) + diphosphate
- NadE, NAD+ synthase (COG0171; EC 6.3.1.5): DSOUD_RS14150 (WP_053551616.1, 575 aa), DSOUD_RS14395 (WP_053551662.1, 656 aa)
  deamido-NAD(+) + NH4(+) + ATP = AMP + diphosphate + NAD(+) + H(+)
- NadR, Nicotinamide mononucleotide adenylyltransferase (COG1056; EC 2.7.7.1): DSOUD_RS07620 (WP_053550449.1, 338 aa)
  beta-nicotinamide D-ribonucleotide + ATP + H(+) = diphosphate + NAD(+)
- PncC, Nicotinamide mononucleotide deamidase (COG1546; EC 3.5.1.42): DSOUD_RS04590 (WP_279330676.1, 416 aa)
  beta-nicotinamide D-ribonucleotide + H2O = nicotinate beta-D-ribonucleotide + NH4(+)
- NadR3, Ribosylnicotinamide kinase (COG3172; EC 2.7.1.22): DSOUD_RS07620 (WP_053550449.1, 338 aa)
  beta-nicotinamide D-riboside + ATP = beta-nicotinamide D-ribonucleotide + ADP + H(+)
